L-leucine biosynthesis in Elizabethkingia argenteiflava

Class: Amino-acid biosynthesis. Proteins placed by automatic annotation (unreviewed entries).

Sub-pathway: L-leucine from 3-methyl-2-oxobutanoate
Step 2 of 4: 3-isopropylmalate dehydratase (EC 4.2.1.33). Genes: leuD (GNY06_10220, A0A845PXR9), leuC (GNY06_10215, A0A845Q078)
  (2R,3S)-3-isopropylmalate = (2S)-2-isopropylmalate [RHEA:32287]
Step 3 of 4: 3-isopropylmalate dehydrogenase (EC 1.1.1.85). Genes: leuB (GNY06_10225, A0A845PU26)
  (2R,3S)-3-isopropylmalate + NAD(+) = 4-methyl-2-oxopentanoate + CO2 + NADH [RHEA:32271]
